Svil
Organism: Mus musculus (translated from human by orthology)
Identifier: Q8K4L3
Protein name: Supervillin

Regulation collected from pathway and interaction resources:
- Atm (Serine-protein kinase ATM) acts on Svil [SPIKE; PMID 17525332]
- Plk1 (Serine/threonine-protein kinase PLK1) activates Svil [PhosphoSite, REACH, RLIMS-P, SIGNOR, Sparser, iPTMnet; PMID 23750008]
- Ar (Androgen receptor) regulates transcription of Svil [HTRIdb; PMID 20610535]
- Esr1 (Estrogen receptor) regulates transcription of Svil [HOCOMOCO, HTRIdb, JASPAR, PAZAR, ReMap, DoRothEA confidence B; PMID 18414489]
- Foxp3 (Forkhead box protein P3) regulates transcription of Svil [HTRIdb; PMID 20554955]
- Gata3 (Trans-acting T-cell-specific transcription factor GATA-3) induces transcription of Svil [DoRothEA-A, HTRI, HTRIdb, PAZAR, ReMap, DoRothEA confidence A; PMID 19559773]
- Phosphorylation at Ser220 by Plk1 [PhosphoSite, REACH, RLIMS-P, SIGNOR, Sparser; PMID 23750008]
- Binding partners, no direction known: Cftr [HINT, SPIKE; PMID 17110338, 26618866, 29924966, 17145710]; Cttn [Adhesome, HPRD; PMID 19109420]; Flna [HINT, HPRD; PMID 20309963, 26496610]; Lima1 [HINT, HPRD; PMID 20309963, 26496610]; Luc7l2 [HPRD, SPIKE; PMID 16169070]; Myh9 [Adhesome, HPRD; PMID 17925381, 12202484]; Neb [HPRD, Lit-BM-17; PMID 18639526]; Tgfb1i1 [Adhesome, HPRD, SPIKE; PMID 11792840, 16713569]